MapMan bin: Vesicle trafficking > endocytic trafficking
Species: Marchantia polymorpha
Database: MapMan bin assignment (PLAZA 5.0)
Identifier: 22.4
Parent bin: Vesicle trafficking
Child terms with annotated genes: Vesicle trafficking > endocytic trafficking > ESCRT-mediated sorting (22); Vesicle trafficking > endocytic trafficking > Retromer-mediated protein recycling (8); Vesicle trafficking > endocytic trafficking > ubiquitylated cargo adaptation (4); Vesicle trafficking > endocytic trafficking > endocytic recycling (1); Vesicle trafficking > endocytic trafficking > clathrin-independent machinery (2)

Vesicle trafficking > endocytic trafficking > ESCRT-mediated sorting (22):
- Mapoly0002s0091
- Mapoly0004s0039
- Mapoly0004s0140
- Mapoly0004s0185
- Mapoly0007s0150
- Mapoly0013s0110
- Mapoly0016s0116
- Mapoly0030s0083
- Mapoly0043s0080
- Mapoly0053s0010
- Mapoly0055s0078
- Mapoly0064s0038
- Mapoly0070s0080
- Mapoly0072s0023
- Mapoly0073s0065
- Mapoly0084s0027
- Mapoly0102s0021
- Mapoly0105s0005
- Mapoly0113s0057
- Mapoly0136s0022
- Mapoly0186s0005
- Mapoly0195s0002

Vesicle trafficking > endocytic trafficking > Retromer-mediated protein recycling (8):
- Mapoly0012s0164
- Mapoly0015s0174
- Mapoly0027s0118
- Mapoly0029s0053
- Mapoly0051s0019
- Mapoly0069s0031
- Mapoly0081s0078
- Mapoly0149s0009

Vesicle trafficking > endocytic trafficking > ubiquitylated cargo adaptation (4):
Mapoly0027s0043, Mapoly0179s0015, Mapoly0065s0071, Mapoly0004s0114

Vesicle trafficking > endocytic trafficking > endocytic recycling (1):
Mapoly0054s0094

Vesicle trafficking > endocytic trafficking > clathrin-independent machinery (2):
Mapoly0085s0003, Mapoly0085s0004
